Trans-2-enoyl-CoA reductase, mitochondrial (Enoyl-[acyl-carrier-protein] reductase, mitochondrial, CG16935, UniProt Q9V6U9)

Organism: Drosophila melanogaster
EC: 1.3.1.104

Reactions catalysed:
(2E)-Hexenoyl-CoA + NADPH + Hydrogen Ion => Hexanoyl-CoA + NADP
(2E)-Octenoyl-CoA + NADPH + Hydrogen Ion => Octanoyl-CoA + NADP
(2E)-Decenoyl-CoA + NADPH + Hydrogen Ion => Decanoyl-CoA + NADP
(2E)-Dodecenoyl-CoA + NADPH + Hydrogen Ion => Lauroyl-CoA + NADP
(2E)-Tetradecenoyl-CoA + NADPH + Hydrogen Ion => Tetradecanoyl-CoA  + NADP
(2E)-Hexadecenoyl-CoA + NADPH + Hydrogen Ion => hexadecanoyl-CoA + NADP

Function:
Catalyzes the NADPH-dependent reduction of trans-2-enoyl thioesters in mitochondrial fatty acid synthesis (fatty acid synthesis type II). Fatty acid chain elongation in mitochondria uses acyl carrier protein (ACP) as an acyl group carrier, but the enzyme accepts both ACP and CoA thioesters as substrates in vitro.